DTDP-L-rhamnose biosynthesis in Sphingomonas adhaesiva

Class: Carbohydrate biosynthesis. Proteins placed by automatic annotation (unreviewed entries).

Member: dTDP-4-dehydrorhamnose 3,5-epimerase (EC 5.1.3.13). Genes: rfbC (COA07_09735, A0A2A4I829)
  dTDP-4-dehydro-6-deoxy-alpha-D-glucose = dTDP-4-dehydro-beta-L-rhamnose [RHEA:16969]
Member: dTDP-4-dehydrorhamnose reductase (EC 1.1.1.133). Genes: rfbD (COA07_09730, A0A2A4IAB6)
  dTDP-beta-L-rhamnose + NADP(+) = dTDP-4-dehydro-beta-L-rhamnose + NADPH + H(+) [RHEA:21796]
